# DNA damage response > nucleotide excision repair (NER) > global genome nucleotide excision repair (GG-NER) > DNA repair protein (XPC)

Organism: Triticum aestivum
Source: MapMan bin assignment (PLAZA 5.0)

Genes assigned to this bin (3):
- LOC123160887 (DNA repair protein RAD4)
- LOC123165367 (DNA repair protein RAD4)
- LOC123150189 (DNA repair protein RAD4)

Identifier: 14.6.1.2
Parent bin: DNA damage response > nucleotide excision repair (NER) > global genome nucleotide excision repair (GG-NER)
